Exchange and demand reactions in Mycobacterium chlorophenolicum DSM 43826
Subsystem of EMBL GEMs Mycobacterium chlorophenolicum DSM 43826, a genome-scale metabolic model of Mycobacterium chlorophenolicum DSM 43826. It holds 158 reactions.

Boundary reactions, extracellular space, both ways: (S)-Propane-1,2-diol; D-Glucose; H2O; 2-Dehydro-D-gluconate; H+; 2-Phosphoglycolate; L-Leucine; 3-Methylbutanoic acid; 3-Oxoadipate; Chloride; L-alanine-D-glutamate-meso-2,6-diaminoheptanedioate-D-alanine; L-Arabinose; L Arabinitol; 4-Aminobutanoate; Acetaldehyde; N-Acetyl-D-glucosamine; Choline; Phosphate; Acetyl-cystine-bimane; Adenosine; Inosine; Ammonium; Acetamide; 2-Oxoglutarate; L-Malate; L-Asparagine; L-Cysteine; L-Glutamine; L-Threonine; L-Arginine; Allantoin; Maltose; Maltotriose; Amylose (n=300 repeat units, alpha-1,4-glc); N-Acetyl-D-glucosamine(anhydrous)N-Acetylmuramic acid; D Arabinose; Fe3+; L-Lysine; Ornithine; L-Ascorbate; L-Phenylalanine; Arsenite; Arsenate; Potassium; L-Proline; Beta-Alanine; Bimane; R R 2 3 Butanediol; Butanesulfonate; Butanesulfonate; Benzoate; Calcium; 1,5-Diaminopentane; Cellulose (n=6 repeating units); Choline sulfate; Magnesium; Mn2+; Co2+; Zinc; Succinate; CO2; L-Carnitine; Cytosine; Crotonobetaine; Cu2+; O2; L-Glutamate; Cytidine; Diacetyl; Deoxyadenosine; Decanoate (n-C10:0); Dodecanoate (n-C12:0); 2-Dehydro-3-deoxy-D-gluconate; D-Lactate; Octadecenoate (n-C18:1); Tetradecanoate (n-C14:0); Ethanolamine; Ethanesulfonate; Ethanesulfonate; Fe2+; Enterochelin; D-Fructose; Fumarate; D-Galactose; Galactitol; D-Glucarate; Beta-1,3/1,4-glucan (Barley, n=6, Glc beta1->3,4 Glc); Beta-1,3/1,4-glucan (Barley, n=4, Glc beta1->3,4 Glc); Glycerol 3-phosphate; D-Glyceraldehyde; Glycine betaine; Glycolate; Glycogen (n=1500 repeat units) (glc alpha 1,4/6 glc); Glycerol; Guanosine; Guanine; Hydrogen sulfide; 3-hydroxycinnamic acid; Protoheme; Hexanesulfonate; L-Histidine; 4-Hydroxyphenylacetate; 3-(3-hydroxy-phenyl)propionate; Hypoxanthine; Taurine; L-Isoleucine; Myo-Inositol; Isethionic acid; Isethionate; Lactose; L-Lactate; Laminaribiose; Laminarin (n=30 repeat units, beta -1,3 glc); D-Malate; Maltoheptaose; D-Mannose; Melibiose; L-Methionine; Molybdate; Undecaprenyl-diphospho-N-acetylmuramoyl-(N-acetylglucosamine)-L-ala-D-glu-meso-2,6-diaminopimeloyl-D-ala-D-ala; Methanesulfonate; Nitrous oxide; Nitrite; Nitric oxide; Undecaprenyl diphosphate galactose-rhamnose-mannose-abequose-acetyl; Octanoate (n-C8:0); Phenylacetic acid; Phthiocerol dimycocerosate A (Mtb); (R)-Pantothenate; Phenol phthiocerol dimycocerosate (Mtb); L-Prolinylglycine; Putrescine; Pyruvate; Sulfate; Urate; L-Tyrosine; L-Valine; Ribitol; Spermidine; Urea; D-Ribose; L-Rhamnose; Salmochelin-S4; D-Sorbitol; Shikimate; Sulfur; Sulfoacetate; Sulfoacetate; Trehalose; Thiosulfate.
Boundary reactions, extracellular space, both ways: Uracil; Xanthosine; Xylotriose; D-Xylose; Xylobiose.
Boundary reactions, cytosol, leaves the system: 4-Hydroxy-benzyl alcohol; Bis-molybdopterin guanine dinucleotide; Siroheme.